Arginine and proline metabolism in Tetrahymena thermophila (strain SB210)
Subsystem of Path2Models BMID000000141145, a genome-scale metabolic model of Tetrahymena thermophila (strain SB210). It holds 31 reactions and 24 genes.
The model assigns no subsystems; reactions are grouped by the KEGG pathway of their KEGG reaction, so a group may be only a fragment of its pathway. Arrows are two-way because the pipeline did not curate directions.

1. L-Glutamate:ammonia ligase (ADP-forming), EC 6.3.1.2
   H(+) + L-glutamine zwitterion + ADP + phosphate <-> NH4(+) + ATP + L-glutamate  (intracellular)
   Genes: TTHERM_01084100 or TTHERM_01084110
   KEGG R00253

2. L-glutamate:NAD+ oxidoreductase (deaminating), EC 1.4.1.2, 1.4.1.3, 1.4.1.4
   H2O + NAD(+) + L-glutamate <-> H(+) + NADH(2-) + NH4(+) + 2-oxoglutarate  (intracellular)
   Genes: TTHERM_00787250 or TTHERM_01048110 or TTHERM_01049200 or TTHERM_00192090
   KEGG R00243

3. L-Glutamate:NADP+ oxidoreductase (deaminating), EC 1.4.1.13, 1.4.1.2, 1.4.1.3, 1.4.1.4
   H2O + NADP(+) + L-glutamate <-> H(+) + NH4(+) + 2-oxoglutarate + NADPH  (intracellular)
   Genes: TTHERM_00787250 or TTHERM_01048110 or TTHERM_01049200 or TTHERM_00192090
   KEGG R00248

4. N2-Acetyl-L-ornithine:2-oxoglutarate aminotransferase, EC 2.6.1.11
   2-oxoglutarate + N(2)-acetyl-L-ornithine zwitterion <-> 2-acetamido-5-oxopentanoate + L-glutamate  (intracellular)
   Genes: TTHERM_00787240
   KEGG R02283

5. (S)-1-pyrroline-5-carboxylate:NAD+ oxidoreductase, EC 1.5.1.-, 1.5.1.12
   2 H2O + (S)-1-pyrroline-5-carboxylate + NAD(+) <-> H(+) + NADH(2-) + L-glutamate  (intracellular)
   Genes: TTHERM_00822160
   KEGG R00707

6. (S)-1-pyrroline-5-carboxylate:NADP+ oxidoreductase, EC 1.5.1.12
   2 H2O + (S)-1-pyrroline-5-carboxylate + NADP(+) <-> H(+) + NADPH + L-glutamate  (intracellular)
   Genes: TTHERM_00822160
   KEGG R00708

7. L-Ornithine:2-oxo-acid aminotransferase, EC 2.6.1.13
   L-ornithinium(1+) + 2-oxoglutarate <-> L-glutamic 5-semialdehyde zwitterion + L-glutamate  (intracellular)
   Genes: TTHERM_01049320
   KEGG R00667

8. L-Glutamate 5-semialdehyde:NAD+ oxidoreductase, EC 1.5.1.12
   H2O + L-glutamic 5-semialdehyde zwitterion + NAD(+) <-> 2 H(+) + NADH(2-) + L-glutamate  (intracellular)
   Genes: TTHERM_00822160
   KEGG R00245

9. L-erythro-4-hydroxyglutamate:2-oxoglutarate aminotransferase, EC 2.6.1.1, 2.6.1.23
   2-oxoglutarate + 4-hydroxy-L-glutamate(1-) <-> L-glutamate + D-4-hydroxy-2-oxoglutarate  (intracellular)
   Genes: TTHERM_00192090 or TTHERM_01369760
   KEGG R05052

10. D-Aspartate:2-oxoglutarate aminotransferase, EC 2.6.1.21
   4-hydroxy-L-glutamate(1-) + oxaloacetate <-> D-4-hydroxy-2-oxoglutarate + D-aspartate(1-)  (intracellular)
   Genes: TTHERM_00192090 or TTHERM_01369760
   KEGG R05053

11. L-Glutamine amidohydrolase, EC 1.4.1.13, 1.4.7.1, 3.5.1.2, 3.5.1.38, 4.3.3.6, 6.3.5.4, 6.3.5.5
   H2O + L-glutamine zwitterion <-> NH4(+) + L-glutamate  (intracellular)
   Genes: TTHERM_01084100 or TTHERM_01084110
   KEGG R00256

12. N-Acetylputrescine:oxygen oxidoreductase(deaminating)(flavin-containing), EC 1.4.3.4
   H(+) + NH4(+) + 4-acetamidobutanal + hydrogen peroxide <-> H(+) + N-acetylputrescinium + H2O + dioxygen  (intracellular)
   Genes: TTHERM_00264690 or TTHERM_00424660
   KEGG R04025

13. D-Proline:oxygen oxidoreductase, EC 1.4.3.3
   H(+) + hydrogen peroxide + 1-pyrroline-2-carboxylate <-> dioxygen + D-proline zwitterion  (intracellular)
   Genes: TTHERM_00633280 or TTHERM_00787140
   KEGG R02894

14. cis-4-Hydroxy-D-proline:oxygen oxidoreductase (deaminating), EC 1.4.3.3
   H(+) + 4-hydroxy-1-pyrroline-2-carboxylate + hydrogen peroxide <-> cis-4-hydroxy-D-proline zwitterion + dioxygen  (intracellular)
   Genes: TTHERM_00633280 or TTHERM_00787140
   KEGG R04221

15. L-Proline:NAD+ 5-oxidoreductase, EC 1.5.1.2, 1.5.99.8
   H(+) + H(+) + NADH(2-) + (S)-1-pyrroline-5-carboxylate <-> L-proline + NAD(+)  (intracellular)
   Genes: TTHERM_00107210
   KEGG R01248

16. trans-4-Hydroxy-L-proline:NAD+ 5-oxidoreductase, EC 1.5.1.12, 1.5.1.2
   H(+) + H(+) + NADH(2-) + 1-pyrroline-3-hydroxy-5-carboxylate <-> NAD(+) + trans-4-hydroxy-L-proline zwitterion  (intracellular)
   Genes: TTHERM_00107210
   KEGG R03291

17. trans-4-Hydroxy-L-proline:NADP+ 5-oxidoreductase, EC 1.5.1.12, 1.5.1.2
   H(+) + H(+) + NADPH + 1-pyrroline-3-hydroxy-5-carboxylate <-> NADP(+) + trans-4-hydroxy-L-proline zwitterion  (intracellular)
   Genes: TTHERM_00107210
   KEGG R03293

18. trans-4-Hydroxy-L-proline:(acceptor) oxidoreductase, EC 1.5.-.-, 1.5.1.12, 1.5.99.8
   H(+) + FADH2 + 1-pyrroline-3-hydroxy-5-carboxylate <-> trans-4-hydroxy-L-proline zwitterion + FAD  (intracellular)
   Genes: TTHERM_00107210
   KEGG R03295

19. L-Proline:NADP+ 5-oxidoreductase, EC 1.5.1.2
   2 H(+) + (S)-1-pyrroline-5-carboxylate + NADPH <-> L-proline + NADP(+)  (intracellular)
   Genes: TTHERM_00107210
   KEGG R01251

20. L-1-Pyrroline-3-hydroxy-5-carboxylate:NADP+ oxidoreductase, EC 1.5.1.12
   2 H2O + NADP(+) + 1-pyrroline-3-hydroxy-5-carboxylate <-> H(+) + 4-hydroxy-L-glutamate(1-) + NADPH  (intracellular)
   Genes: TTHERM_00822160
   KEGG R04445

21. L-1-Pyrroline-3-hydroxy-5-carboxylate:NAD+ oxidoreductase, EC 1.5.1.-, 1.5.1.12
   2 H2O + NAD(+) + 1-pyrroline-3-hydroxy-5-carboxylate <-> H(+) + NADH(2-) + 4-hydroxy-L-glutamate(1-)  (intracellular)
   Genes: TTHERM_00822160
   KEGG R04444

22. L-erythro-4-Hydroxyglutamate:NAD+ oxidoreductase, EC 1.5.1.12, 1.5.99.8
   H2O + L-4-hydroxyglutamate semialdehyde + NAD(+) <-> 2 H(+) + NADH(2-) + 4-hydroxy-L-glutamate(1-)  (intracellular)
   Genes: TTHERM_00822160
   KEGG R05051

23. 4-aminobutanal:NAD+ 1-oxidoreductase, EC 1.2.1.-, 1.2.1.19, 1.2.1.3
   H2O + 4-ammoniobutanal + NAD(+) <-> 2 H(+) + NADH(2-) + 4-aminobutanoate  (intracellular)
   Genes: TTHERM_00405530 or TTHERM_00530250 or TTHERM_00678220
   KEGG R02549

24. 4-Aminobutyraldehyde:NAD+ oxidoreductase, EC 1.2.1.3
   H2O + 4-ammoniobutanal + NADP(+) <-> 2 H(+) + 4-aminobutanoate + NADPH  (intracellular)
   Genes: TTHERM_00405530 or TTHERM_00530250 or TTHERM_00678220
   KEGG R01986

25. N4-Acetylaminobutanal:NAD+ oxidoreductase, EC 1.2.1.3
   2 H(+) + NADH(2-) + 4-acetamidobutanoate <-> 4-acetamidobutanal + H2O + NAD(+)  (intracellular)
   Genes: TTHERM_00405530 or TTHERM_00530250 or TTHERM_00678220
   KEGG R05050

26. R00135, EC 3.4.11.5
   H2O + a peptide <-> L-proline + a peptide  (intracellular)
   Genes: TTHERM_00049020 or TTHERM_00433870 or TTHERM_00760600
   KEGG R00135

27. L-proline:(acceptor) oxidoreductase, EC 1.5.99.8
   H(+) + AH2 + (S)-1-pyrroline-5-carboxylate <-> L-proline + an oxidized electron acceptor  (intracellular)
   Genes: TTHERM_00107210
   KEGG R01253

28. ATP:L-arginine Nomega-phosphotransferase, EC 2.7.3.3
   H(+) + N(omega)-phosphonato-L-arginine + ADP <-> ATP + L-argininium(1+)  (intracellular)
   Genes: TTHERM_00151390
   KEGG R00554

29. L-ornithine carboxy-lyase (putrescine-forming), EC 4.1.1.17
   H(+) + L-ornithinium(1+) <-> putrescine + CO(2)  (intracellular)
   Genes: TTHERM_00462900
   KEGG R00670

30. S-adenosylmethioninamine:putrescine 3-aminopropyltransferase, EC 2.5.1.16
   H(+) + spermidine(3+) + 5'-S-methyl-5'-thioadenosine <-> putrescine + S-adenosylmethioninaminium  (intracellular)
   Genes: TTHERM_00419690
   KEGG R01920

31. S-adenosylmethioninamine:spermidine 3-aminopropyltransferase, EC 2.5.1.16, 2.5.1.22
   H(+) + 5'-S-methyl-5'-thioadenosine + spermine(4+) <-> spermidine(3+) + S-adenosylmethioninaminium  (intracellular)
   Genes: TTHERM_00419690
   KEGG R02869

Genes: TTHERM_00787250, TTHERM_01048110, TTHERM_01049200, TTHERM_00192090, TTHERM_01084100, TTHERM_01084110, TTHERM_00822160, TTHERM_00419690, TTHERM_00787240, TTHERM_01049320, TTHERM_00107210, TTHERM_00049020, TTHERM_00433870, TTHERM_00760600, TTHERM_00633280, TTHERM_00787140, TTHERM_01369760, TTHERM_00151390, TTHERM_00462900, TTHERM_00405530, TTHERM_00530250, TTHERM_00678220, TTHERM_00264690, TTHERM_00424660